L-valine biosynthesis in Litorilituus sediminis

Class: Amino-acid biosynthesis. Proteins placed by automatic annotation (unreviewed entries).

Sub-pathway: L-valine from pyruvate
Step 1 of 4: acetolactate synthase (EC 2.2.1.6). Genes: ilvN (EMK97_04460, A0A4P6P2V5), EMK97_10430 (A0A4P6P3J2), EMK97_04455 (A0A4P6P6H3)
  2 pyruvate + H(+) = (2S)-2-acetolactate + CO2 [RHEA:25249]
Step 2 of 4: ketol-acid reductoisomerase (NADP(+)) (EC 1.1.1.86); ketol-acid reductoisomerase [NAD(P)(+)] (EC 1.1.1.383). Genes: ilvC (EMK97_10415, A0A4P6P400)
  (2R)-2,3-dihydroxy-3-methylbutanoate + NADP(+) = (2S)-2-acetolactate + NADPH + H(+) [RHEA:22068]
  (2R,3R)-2,3-dihydroxy-3-methylpentanoate + NADP(+) = (S)-2-ethyl-2-hydroxy-3-oxobutanoate + NADPH + H(+) [RHEA:13493]
Step 3 of 4: dihydroxy-acid dehydratase (EC 4.2.1.9). Genes: ilvD (EMK97_10445, A0A4P6P7B2)
  (2R,3R)-2,3-dihydroxy-3-methylpentanoate = (S)-3-methyl-2-oxopentanoate + H2O [RHEA:27694]
  (2R)-2,3-dihydroxy-3-methylbutanoate = 3-methyl-2-oxobutanoate + H2O [RHEA:24809]
Step 4 of 4: branched-chain-amino-acid transaminase (EC 2.6.1.42). Genes: ilvE (EMK97_10440, A0A4P6P560)
  L-valine + 2-oxoglutarate = 3-methyl-2-oxobutanoate + L-glutamate [RHEA:24813]
  L-isoleucine + 2-oxoglutarate = (S)-3-methyl-2-oxopentanoate + L-glutamate [RHEA:24801]
  L-leucine + 2-oxoglutarate = 4-methyl-2-oxopentanoate + L-glutamate [RHEA:18321]
